# Nucleotide metabolism > deoxynucleotide metabolism > ribonucleoside-diphosphate reductase dimer > large subunit

Organism: Chondrus crispus
Source: MapMan bin assignment (Mercator4 X4, Ensembl Plants 39)

Genes assigned to this bin (1):
- CHC_T00008926001 (ribonucleoside-diphosphate reductase alpha chain)

Identifier: 6.3.1.1
Parent bin: Nucleotide metabolism > deoxynucleotide metabolism > ribonucleoside-diphosphate reductase dimer
